Pathway: Lysine degradation - Trachymyrmex septentrionalis
KEGG pathway tsep00310
Organism: Trachymyrmex septentrionalis (Eukaryotes > Animals > Insects > Hymenoptera)
The steps and any description are KEGG's general ones. This genome's genes are matched to them by orthology.
Only part of this genome's gene assignments is listed here.
Class: Metabolism > Amino acid metabolism

[Lysine degradation, lysine => saccharopine => acetoacetyl-CoA (module M00032, partly present)]
1) L-Lysine => N6-(L-1,3-Dicarboxypropyl)-L-lysine. N6-(L-1,3-Dicarboxypropyl)-L-lysine + NADP+ + H2O <=> L-Lysine + 2-Oxoglutarate + NADPH + H+ (R00716, EC 1.5.1.8). Catalysed by alpha-aminoadipic semialdehyde synthase: LKRSDH (108754766).
2) N6-(L-1,3-Dicarboxypropyl)-L-lysine <=> L-2-Aminoadipate 6-semialdehyde. N6-(L-1,3-Dicarboxypropyl)-L-lysine + NAD+ + H2O <=> L-Glutamate + L-2-Aminoadipate 6-semialdehyde + NADH + H+ (R02313, EC 1.5.1.9). Catalysed by alpha-aminoadipic semialdehyde synthase: LKRSDH.
3) L-2-Aminoadipate 6-semialdehyde => L-2-Aminoadipate. L-2-Aminoadipate 6-semialdehyde + NAD+ + H2O <=> L-2-Aminoadipate + NADH + H+ (R03102, EC 1.2.1.31). Catalysed by aldehyde dehydrogenase family 7 member A1: Aldh7A1 (108748692). Alternatively: L-2-Aminoadipate 6-semialdehyde + NADP+ + H2O <=> L-2-Aminoadipate + NADPH + H+ (R03103, EC 1.2.1.31). Catalysed by aldehyde dehydrogenase family 7 member A1: Aldh7A1.
4) L-2-Aminoadipate <=> 2-Oxoadipate. L-2-Aminoadipate + 2-Oxoglutarate <=> 2-Oxoadipate + L-Glutamate (R01939, EC 2.6.1.39). Catalysed by kynurenine/2-aminoadipate aminotransferase: 108747475.
5) 2-Oxoadipate + Enzyme N6-(lipoyl)lysine => [Dihydrolipoyllysine-residue succinyltransferase] S-glutaryldihydrolipoyllysine. 2-Oxoadipate + Enzyme N6-(lipoyl)lysine <=> [Dihydrolipoyllysine-residue succinyltransferase] S-glutaryldihydrolipoyllysine + CO2 (R01940, EC 1.2.4.-). Catalysed by 2-oxoadipate dehydrogenase E1 component: 108753054. Alternatively: 2-Oxoadipate + Thiamin diphosphate <=> 4-Carboxy-1-hydroxybutyryl-ThPP + CO2 (R13166, EC 1.2.4.-). Catalysed by 2-oxoadipate dehydrogenase E1 component: 108753054. Then: 4-Carboxy-1-hydroxybutyryl-ThPP + Enzyme N6-(lipoyl)lysine <=> [Dihydrolipoyllysine-residue succinyltransferase] S-glutaryldihydrolipoyllysine + Thiamin diphosphate (R13167, EC 1.2.4.-). Catalysed by 2-oxoadipate dehydrogenase E1 component: 108753054.
6) [Dihydrolipoyllysine-residue succinyltransferase] S-glutaryldihydrolipoyllysine => Glutaryl-CoA. Glutaryl-CoA + Enzyme N6-(dihydrolipoyl)lysine <=> CoA + [Dihydrolipoyllysine-residue succinyltransferase] S-glutaryldihydrolipoyllysine (R02571, EC 2.3.1.61). Catalysed by 2-oxoglutarate dehydrogenase E2 component (dihydrolipoamide succinyltransferase): 108754732.
Alternative to steps 5-6: 2-Oxoadipate => Glutaryl-CoA. 2-Oxoadipate + CoA + NAD+ <=> Glutaryl-CoA + CO2 + NADH + H+ (R01933, EC 1.2.1.-). Catalysed by dihydrolipoyl dehydrogenase: 108750578; 2-oxoglutarate dehydrogenase E2 component (dihydrolipoamide succinyltransferase): 108754732; 2-oxoadipate dehydrogenase E1 component: 108753054.
7) New starting compound: Enzyme N6-(dihydrolipoyl)lysine => Enzyme N6-(lipoyl)lysine. Enzyme N6-(dihydrolipoyl)lysine + NAD+ <=> Enzyme N6-(lipoyl)lysine + NADH + H+ (R07618, EC 1.8.1.4). Catalysed by dihydrolipoyl dehydrogenase: 108750578.
8) From the product of step 6: Glutaryl-CoA => Crotonoyl-CoA. Glutaryl-CoA + Electron-transferring flavoprotein <=> Crotonoyl-CoA + Reduced electron-transferring flavoprotein + CO2 (R02488, EC 1.3.8.6). Catalysed by glutaryl-CoA dehydrogenase: 108754437.
9) Crotonoyl-CoA => (S)-3-Hydroxybutanoyl-CoA. (S)-3-Hydroxybutanoyl-CoA <=> Crotonoyl-CoA + H2O (R03026, EC 4.2.1.17). Catalysed by enoyl-CoA hydratase: Echs1 (108750041); enoyl-CoA hydratase / long-chain 3-hydroxyacyl-CoA dehydrogenase: Mtpalpha (108753729).
10) (S)-3-Hydroxybutanoyl-CoA <=> Acetoacetyl-CoA. Reaction R01975.

[Further reactions]
Protein lysine => Procollagen 5-hydroxy-L-lysine. Protein lysine + 2-Oxoglutarate + Oxygen <=> Procollagen 5-hydroxy-L-lysine + Succinate + CO2 (R03376, EC 1.14.11.4). Catalysed by procollagen-lysine,2-oxoglutarate 5-dioxygenase, invertebrate: Plod (108749807).
Procollagen 5-hydroxy-L-lysine => 5-(D-Galactosyloxy)-L-lysine-procollagen. UDP-alpha-D-galactose + Procollagen 5-hydroxy-L-lysine <=> UDP + 5-(D-Galactosyloxy)-L-lysine-procollagen (R03380, EC 2.4.1.50). Catalysed by collagen beta-1,O-galactosyltransferase: 108746132.
L-Hydroxylysine => 5-Phosphooxy-L-lysine. GTP + L-Hydroxylysine <=> GDP + 5-Phosphooxy-L-lysine (R03378, EC 2.7.1.81). Catalysed by hydroxylysine kinase: 108746200.
Protein lysine => Protein N6-methyl-L-lysine. Protein lysine + S-Adenosyl-L-methionine <=> Protein N6-methyl-L-lysine + S-Adenosyl-L-homocysteine (R03875, EC 2.1.1.354, 2.1.1.355, 2.1.1.356, 2.1.1.357, 2.1.1.359, 2.1.1.360, 2.1.1.361, 2.1.1.367, 2.1.1.60). Catalysed by [histone H3]-lysine9 N-methyltransferase (ecotropic virus integration site 1 protein): 108756313; [histone H3]-lysine4 N-trimethyltransferase ASH1L: ash1 (108747513); [histone H3]-lysine4 N-trimethyltransferase MLL1: trx (108752573); [histone H3]-lysine4 N-trimethyltransferase MLL3: 108747150; [histone H3]-lysine4 N-trimethyltransferase MLL5: upSET (108750002); [histone H3]-lysine9 N-trimethyltransferase SUV39H: Su(var)3-9 (108753376); [histone H3]-lysine9 N-trimethyltransferase EHMT: G9a (108751464); [histone H3]-lysine4 N-trimethyltransferase SETD1: Set1 (108749484); [histone H3]-lysine36 N-trimethyltransferase: Set2 (108753289); [histone H3]-lysine36 N-dimethyltransferase NSD2: NSD (108757129); [histone H3]-lysine4/36 N-trimethyltransferase SMYD: Smyd3 (108748776); [histone H3]-lysine79 N-trimethyltransferase: gpp (108757321); [histone H4]-lysine20 N-methyltransferase SETD8: Set8 (108756410); [histone H3]-lysine27 N-trimethyltransferase EZH2: E(z) (108745420); calmodulin-lysine N-methyltransferase: 108756813.
Protein N6-methyl-L-lysine => Protein N6,N6-dimethyl-L-lysine. S-Adenosyl-L-methionine + Protein N6-methyl-L-lysine <=> S-Adenosyl-L-homocysteine + Protein N6,N6-dimethyl-L-lysine (R04866, EC 2.1.1.354, 2.1.1.355, 2.1.1.356, 2.1.1.357, 2.1.1.359, 2.1.1.360, 2.1.1.362, 2.1.1.60). Catalysed by [histone H3]-lysine4 N-trimethyltransferase ASH1L: ash1; [histone H3]-lysine4 N-trimethyltransferase MLL1: trx; [histone H3]-lysine4 N-trimethyltransferase MLL3: 108747150; [histone H3]-lysine4 N-trimethyltransferase MLL5: upSET; [histone H3]-lysine9 N-trimethyltransferase SUV39H: Su(var)3-9; [histone H3]-lysine9 N-trimethyltransferase EHMT: G9a; [histone H3]-lysine4 N-trimethyltransferase SETD1: Set1; [histone H3]-lysine36 N-trimethyltransferase: Set2; [histone H3]-lysine36 N-dimethyltransferase NSD2: NSD; [histone H3]-lysine4/36 N-trimethyltransferase SMYD: Smyd3; [histone H3]-lysine79 N-trimethyltransferase: gpp; [histone H4]-N-methyl-L-lysine20 N-methyltransferase: Hmt4-20 (108748364); [histone H3]-lysine27 N-trimethyltransferase EZH2: E(z); calmodulin-lysine N-methyltransferase: 108756813.
Protein N6,N6-dimethyl-L-lysine => Protein N6,N6,N6-trimethyl-L-lysine. S-Adenosyl-L-methionine + Protein N6,N6-dimethyl-L-lysine <=> S-Adenosyl-L-homocysteine + Protein N6,N6,N6-trimethyl-L-lysine (R04867, EC 2.1.1.354, 2.1.1.355, 2.1.1.356, 2.1.1.359, 2.1.1.360, 2.1.1.366, 2.1.1.60). Catalysed by [histone H3]-lysine4 N-trimethyltransferase ASH1L: ash1; [histone H3]-lysine4 N-trimethyltransferase MLL1: trx; [histone H3]-lysine4 N-trimethyltransferase MLL3: 108747150; [histone H3]-lysine4 N-trimethyltransferase MLL5: upSET; [histone H3]-lysine9 N-trimethyltransferase SUV39H: Su(var)3-9; [histone H3]-lysine9 N-trimethyltransferase EHMT: G9a; [histone H3]-N6,N6-dimethyl-lysine9 N-methyltransferase: egg (108746293); [histone H3]-lysine4 N-trimethyltransferase SETD1: Set1; [histone H3]-lysine36 N-trimethyltransferase: Set2; [histone H3]-lysine36 N-dimethyltransferase NSD2: NSD; [histone H3]-lysine4/36 N-trimethyltransferase SMYD: Smyd3; [histone H3]-lysine79 N-trimethyltransferase: gpp; [histone H3]-lysine27 N-trimethyltransferase EZH2: E(z); calmodulin-lysine N-methyltransferase: 108756813.
4-Trimethylammoniobutanal => 4-Trimethylammoniobutanoate. 4-Trimethylammoniobutanal + NAD+ + H2O <=> 4-Trimethylammoniobutanoate + NADH + H+ (R03283, EC 1.2.1.3). Catalysed by aldehyde dehydrogenase family 7 member A1: Aldh7A1.
